Organism: Capsicum annuum
Source: MapMan bin assignment (PLAZA 5.0)

Genes assigned to this bin (3):
- CAN.G93.11
- CAN.G406.2
- CAN.G406.3

MapMan bin: Cell cycle organisation > DNA replication > telomere replication > telomerase ribonucleoprotein complex > associated TERT:POT-interacting component ARM
Identifier: 13.2.5.1.3
Parent bin: Cell cycle organisation > DNA replication > telomere replication > telomerase ribonucleoprotein complex
